Organism: Paludibacter propionicigenes WB4, genome GCF_000183135.1 (Bacteroidota); 8 of 12 orthologous groups of one pathway present.

- ribA, GTP cyclohydrolase II (COG0807; EC 3.5.4.25): PALPR_RS04900 (WP_013444508.1, 407 aa)
- RibD1, Diaminohydroxyphosphoribosylaminopyrimidine deaminase (COG0117; EC 3.5.4.26): PALPR_RS06845 (WP_013444883.1, 360 aa)
- RibD2, 5-amino-6-(5-phosphoribosylamino)uracil reductase (COG1985; EC 1.1.1.193): PALPR_RS06845 (WP_013444883.1, 360 aa), PALPR_RS11870 (WP_013445879.1, 255 aa)
- RibB, 3,4-dihydroxy-2-butanone 4-phosphate synthase (COG0108; EC 4.1.99.12): PALPR_RS04900 (WP_013444508.1, 407 aa)
- RibE, 6,7-dimethyl-8-ribityllumazine synthase (COG0054; EC 2.5.1.78): PALPR_RS04015 (WP_013444335.1, 174 aa)
- RibC, Riboflavin synthase (COG0307; EC 2.5.1.9): PALPR_RS07375 (WP_013444990.1, 199 aa)
- RibF1, FAD synthase (COG0196; EC 2.7.7.2): PALPR_RS13730 (WP_013446255.1, 313 aa)
- RibL, FAD synthase (COG0615; EC 2.7.7.2): PALPR_RS14375 (WP_013446387.1, 378 aa)
Not found in this genome: gch3 (COG2429), ArfB (COG1402), RibCA (COG1731), RifK (COG1339)

Pathway or system: Riboflavin/FAD biosynthesis.
